Photosynthesis > calvin cycle > ribulose-1,5-bisphosphat carboxylase/oxygenase (RuBisCo) activity > RuBisCo regulation
Olea europaea, MapMan bin assignment (PLAZA 5.0)

Identifier: 1.2.1.3
Parent bin: Photosynthesis > calvin cycle > ribulose-1,5-bisphosphat carboxylase/oxygenase (RuBisCo) activity
Child terms with annotated genes: Photosynthesis > calvin cycle > ribulose-1,5-bisphosphat carboxylase/oxygenase (RuBisCo) activity > RuBisCo regulation > lysine N-methyltransferase (RbcMT) (1); Photosynthesis > calvin cycle > ribulose-1,5-bisphosphat carboxylase/oxygenase (RuBisCo) activity > RuBisCo regulation > ATP-dependent activase (RCA) (3); Photosynthesis > calvin cycle > ribulose-1,5-bisphosphat carboxylase/oxygenase (RuBisCo) activity > RuBisCo regulation > xylulose-1,5-bisphosphate phosphatase (CbbY) (1); Photosynthesis > calvin cycle > ribulose-1,5-bisphosphat carboxylase/oxygenase (RuBisCo) activity > RuBisCo regulation > carboxy-D-arabinitol-1-phosphatase (CA1PP) (1); Photosynthesis > calvin cycle > ribulose-1,5-bisphosphat carboxylase/oxygenase (RuBisCo) activity > RuBisCo regulation > rbcL-mRNA stability factor (MRL1) (1)

Photosynthesis > calvin cycle > ribulose-1,5-bisphosphat carboxylase/oxygenase (RuBisCo) activity > RuBisCo regulation > lysine N-methyltransferase (RbcMT) (1):
- Oeu021071.2

Photosynthesis > calvin cycle > ribulose-1,5-bisphosphat carboxylase/oxygenase (RuBisCo) activity > RuBisCo regulation > ATP-dependent activase (RCA) (3):
Oeu006880.1, Oeu009486.1, Oeu031349.1

Photosynthesis > calvin cycle > ribulose-1,5-bisphosphat carboxylase/oxygenase (RuBisCo) activity > RuBisCo regulation > xylulose-1,5-bisphosphate phosphatase (CbbY) (1):
- Oeu053509.1

Photosynthesis > calvin cycle > ribulose-1,5-bisphosphat carboxylase/oxygenase (RuBisCo) activity > RuBisCo regulation > carboxy-D-arabinitol-1-phosphatase (CA1PP) (1):
- Oeu010656.1

Photosynthesis > calvin cycle > ribulose-1,5-bisphosphat carboxylase/oxygenase (RuBisCo) activity > RuBisCo regulation > rbcL-mRNA stability factor (MRL1) (1):
- Oeu046116.1
